Teichoic acid biosynthesis - Pseudomonas piscis
KEGG pathway ppii00552
Organism: Pseudomonas piscis (Prokaryotes > Bacteria > other Gammaproteobacteria > Pseudomonas)
Genes are placed on KEGG's reference pathway by orthology. The organism may not use every step.
Class: Metabolism > Glycan biosynthesis and metabolism

Teichoic acids (TAs) are a class of cell surface glycopolymers found in the cell wall of Gram-positive bacteria. They are anionic polymers consisting of glycerol phosphate (GroP) or ribitol phosphate (RboP) repeat units linked by phosphodiester bonds. There are two types of teichoic acids: wall teichoic acid (WTA), which is attached to peptidoglycan by a disaccharide linkage unit, and lipoteichoic acid (LTA), which is attached to the plasma membrane by the Glc-DAG anchor. The repat units of both WTA and LTA may further be modified by glycosyl residues and/or D-alanine esters, generating structural variations.

Reactions:
di-trans,poly-cis-Undecaprenyl diphosphate => di-trans,poly-cis-Undecaprenyl phosphate. di-trans,poly-cis-Undecaprenyl diphosphate + H2O <=> di-trans,poly-cis-Undecaprenyl phosphate + Orthophosphate (R05627, EC 3.6.1.27). Catalysed by undecaprenyl-diphosphatase: QL104_16440; undecaprenyl-diphosphatase: QL104_29795.
UDP-N-acetyl-alpha-D-glucosamine => UDP-2-acetamido-4-dehydro-2,6-dideoxyglucose. UDP-N-acetyl-alpha-D-glucosamine <=> UDP-2-acetamido-4-dehydro-2,6-dideoxyglucose + H2O (R10266, EC 4.2.1.135). Catalysed by UDP-N-acetylglucosamine 4,6-dehydratase: QL104_22295.
